Siroheme biosynthesis in Neisseria gonorrhoeae NCCP11945

Class: Porphyrin-containing compound metabolism. Proteins placed by automatic annotation (unreviewed entries).

Sub-pathway: sirohydrochlorin from precorrin-2
Step 1 of 1: precorrin-2 dehydrogenase (EC 1.3.1.76). Genes: NGK_1004 (B4RLJ4)
  precorrin-2 + NAD(+) = sirohydrochlorin + NADH + 2 H(+) [RHEA:15613]
